# Phenylalanine, tyrosine and tryptophan biosynthesis - Pirellula staleyi
KEGG pathway psl00400
Organism: Pirellula staleyi (Prokaryotes > Bacteria > Planctomycetota > Pirellula)
Genes are placed on KEGG's reference pathway by orthology. The organism may not use every step.
Class: Metabolism > Amino acid metabolism

[Tryptophan biosynthesis, chorismate => tryptophan (module M00023, complete in this genome)]
Step 1: Chorismate => Anthranilate. Chorismate + Ammonia <=> Anthranilate + Pyruvate + H2O (R00985, EC 4.1.3.27). Catalysed by anthranilate synthase component I: Psta_3829; anthranilate synthase component II: Psta_2632, Psta_2707. Alternatively: Chorismate + L-Glutamine <=> Anthranilate + Pyruvate + L-Glutamate (R00986, EC 4.1.3.27). Catalysed by anthranilate synthase component I: Psta_3829; anthranilate synthase component II: Psta_2632, Psta_2707.
Step 2: Anthranilate <=> N-(5-Phospho-D-ribosyl)anthranilate. N-(5-Phospho-D-ribosyl)anthranilate + Diphosphate <=> Anthranilate + 5-Phospho-alpha-D-ribose 1-diphosphate (R01073, EC 2.4.2.18). Catalysed by anthranilate phosphoribosyltransferase: Psta_4313.
Step 3: N-(5-Phospho-D-ribosyl)anthranilate <=> 1-(2-Carboxyphenylamino)-1-deoxy-D-ribulose 5-phosphate (R03509, EC 5.3.1.24). Catalysed by phosphoribosylanthranilate isomerase: Psta_2005, Psta_3177.
Step 4: 1-(2-Carboxyphenylamino)-1-deoxy-D-ribulose 5-phosphate <=> Indoleglycerol phosphate. 1-(2-Carboxyphenylamino)-1-deoxy-D-ribulose 5-phosphate <=> Indoleglycerol phosphate + CO2 + H2O (R03508, EC 4.1.1.48). Catalysed by indole-3-glycerol phosphate synthase: Psta_0336.
Step 5: Indoleglycerol phosphate <=> L-Tryptophan. L-Serine + Indoleglycerol phosphate <=> L-Tryptophan + D-Glyceraldehyde 3-phosphate + H2O (R02722, EC 4.2.1.20). Catalysed by tryptophan synthase alpha chain: Psta_3809; tryptophan synthase beta chain: Psta_3810.

[Shikimate pathway, phosphoenolpyruvate + erythrose-4P => chorismate (module M00022, partly present)]
Step 1: Phosphoenolpyruvate + D-Erythrose 4-phosphate => 2-Dehydro-3-deoxy-D-arabino-heptonate 7-phosphate. Phosphoenolpyruvate + D-Erythrose 4-phosphate + H2O <=> 2-Dehydro-3-deoxy-D-arabino-heptonate 7-phosphate + Orthophosphate (R01826, EC 2.5.1.54). Catalysed by 3-deoxy-7-phosphoheptulonate synthase: Psta_3129, Psta_4054.
Step 2: 2-Dehydro-3-deoxy-D-arabino-heptonate 7-phosphate => 3-Dehydroquinate. 2-Dehydro-3-deoxy-D-arabino-heptonate 7-phosphate <=> 3-Dehydroquinate + Orthophosphate (R03083, EC 4.2.3.4). Catalysed by 3-dehydroquinate synthase: Psta_1067.
Step 3: 3-Dehydroquinate <=> 3-Dehydroshikimate. 3-Dehydroquinate <=> 3-Dehydroshikimate + H2O (R03084, EC 4.2.1.10). Catalysed by 3-dehydroquinate dehydratase / shikimate dehydrogenase: Psta_4018.
Step 4: 3-Dehydroshikimate <=> Shikimate. Shikimate + NADP+ <=> 3-Dehydroshikimate + NADPH + H+ (R02413, EC 1.1.1.25). Catalysed by 3-dehydroquinate dehydratase / shikimate dehydrogenase: Psta_4018.
Step 5: Shikimate => Shikimate 3-phosphate. ATP + Shikimate <=> ADP + Shikimate 3-phosphate (R02412, EC 2.7.1.71). Catalysed by shikimate kinase: Psta_4017.
Step 6: Shikimate 3-phosphate <=> 5-O-(1-Carboxyvinyl)-3-phosphoshikimate. Phosphoenolpyruvate + Shikimate 3-phosphate <=> Orthophosphate + 5-O-(1-Carboxyvinyl)-3-phosphoshikimate (R03460, EC 2.5.1.19). Catalysed by 3-phosphoshikimate 1-carboxyvinyltransferase: Psta_2422.
Step 7: 5-O-(1-Carboxyvinyl)-3-phosphoshikimate => Chorismate. 5-O-(1-Carboxyvinyl)-3-phosphoshikimate <=> Chorismate + Orthophosphate (R01714, EC 4.2.3.5). Catalysed by chorismate synthase: Psta_4767.

[Phenylalanine biosynthesis, chorismate => phenylpyruvate => phenylalanine (module M00024, partly present)]
Step 1: Chorismate <=> Prephenate (R01715, EC 5.4.99.5). Catalysed by chorismate mutase: Psta_2218; chorismate mutase / prephenate dehydratase: Psta_0841.
Step 2: Prephenate => Phenylpyruvate. Prephenate <=> Phenylpyruvate + H2O + CO2 (R01373, EC 4.2.1.51). Catalysed by chorismate mutase / prephenate dehydratase: Psta_0841.
Step 3: Phenylpyruvate <=> L-Phenylalanine. L-Phenylalanine + 2-Oxoglutarate <=> Phenylpyruvate + L-Glutamate (R00694, EC 2.6.1.1, 2.6.1.9). Catalysed by aspartate aminotransferase: Psta_4235; aspartate aminotransferase: Psta_3019; histidinol-phosphate aminotransferase: Psta_4386.

[Further reactions]
* 3-(4-Hydroxyphenyl)pyruvate <=> L-Tyrosine. L-Tyrosine + 2-Oxoglutarate <=> 3-(4-Hydroxyphenyl)pyruvate + L-Glutamate (R00734, EC 2.6.1.1, 2.6.1.9). Catalysed by aspartate aminotransferase: Psta_4235; aspartate aminotransferase: Psta_3019; histidinol-phosphate aminotransferase: Psta_4386.
* L-Arogenate => L-Phenylalanine. L-Arogenate <=> L-Phenylalanine + H2O + CO2 (R00691, EC 4.2.1.51). Catalysed by chorismate mutase / prephenate dehydratase: Psta_0841.
* Indoleglycerol phosphate <=> Indole. Indoleglycerol phosphate <=> Indole + D-Glyceraldehyde 3-phosphate (R02340, EC 4.2.1.20). Catalysed by tryptophan synthase alpha chain: Psta_3809; tryptophan synthase beta chain: Psta_3810.
* Indole => L-Tryptophan. L-Serine + Indole <=> L-Tryptophan + H2O (R00674, EC 4.2.1.20). Catalysed by tryptophan synthase alpha chain: Psta_3809; tryptophan synthase beta chain: Psta_3810.

[Compounds on the reference map, across all species]
Phosphoenolpyruvate; L-Tryptophan; L-Phenylalanine; L-Tyrosine; Anthranilate; 5-Phospho-alpha-D-ribose 1-diphosphate; Phenylpyruvate; 3,4-Dihydroxybenzoate; Chorismate; Prephenate; D-Erythrose 4-phosphate; Quinate; D-Fructose 1,6-bisphosphate; L-Aspartate 4-semialdehyde; Indole; Shikimate; 3-Hydroxybenzoate; L-Arogenate; 3-Dehydroquinate; D-Fructose 1-phosphate; 3-(4-Hydroxyphenyl)pyruvate; 5-O-(1-Carboxyvinyl)-3-phosphoshikimate; 1-(2-Carboxyphenylamino)-1-deoxy-D-ribulose 5-phosphate; 3-Dehydroshikimate; Shikimate 3-phosphate; Indoleglycerol phosphate; N-(5-Phospho-D-ribosyl)anthranilate; 2-Dehydro-3-deoxy-D-arabino-heptonate 7-phosphate; 6-Deoxy-5-ketofructose 1-phosphate; 2-Amino-3,7-dideoxy-D-threo-hept-6-ulosonic acid; L-Homophenylalanine; 2-Oxo-4-phenylbutyric acid; 2-Benzylmalic acid; 3-Benzylmalic acid; (4R,5R)-4,5-Dihydroxycyclohexa-1(6),2-diene-1-carboxylate

[Modules complete in this genome]
* Tryptophan biosynthesis, chorismate => tryptophan (M00023)

[Related pathways]
* Glycolysis / Gluconeogenesis; Pentose phosphate pathway; Ubiquinone and other terpenoid-quinone biosynthesis; Tyrosine metabolism; Phenylalanine metabolism; Benzoate degradation; Tryptophan metabolism; Carbon fixation by Calvin cycle; Folate biosynthesis
